Creatine biosynthesis in Takifugu flavidus

Class: Amine and polyamine biosynthesis. Proteins placed by automatic annotation (unreviewed entries).

Sub-pathway: creatine from L-arginine and glycine
Step 1 of 2: glycine amidinotransferase (EC 2.1.4.1). Genes: D4764_02G0008970 (A0A5C6NLB3)
  L-arginine + glycine = guanidinoacetate + L-ornithine [RHEA:13201]

Not placed at a step:
Other members. Genes: D4764_07G0008210 (A0A5C6MS95)
